Organism: Chenopodium quinoa
Source: MapMan bin assignment (PLAZA 5.0)

Genes assigned to this bin (2):
- AUR62010715
- LOC110692734 (beta-adaptin-like protein C)

MapMan bin: Vesicle trafficking > post-Golgi trafficking > clathrin coated vesicle (CCV) machinery > AP-1 trans-Golgi network cargo adaptor complex > large subunit beta (AP1/2B)
Identifier: 22.3.1.2.2
Parent bin: Vesicle trafficking > post-Golgi trafficking > clathrin coated vesicle (CCV) machinery > AP-1 trans-Golgi network cargo adaptor complex
